EMBL GEMs Acetomicrobium mobile DSM 13181: Oxidative Phosphorylation
Organism: Acetomicrobium mobile DSM 13181
5 reactions and 6 genes.
The model file names no subsystems; reactions are grouped by the subsystem or pathway that their identifiers have in BiGG, VMH, KEGG or MetaCyc, so a group may be only a fragment of its pathway.

1. Calcium transport via ABC system (CA2abc), EC 3.6.3.8
   ATP [cytosol] + H2O [cytosol] + Calcium [extracellular space] → ADP [cytosol] + Calcium [cytosol] + H+ [cytosol] + Phosphate [cytosol]
   Genes: WP_014806702.1

2. L-Lactate dehydrogenase (ubiquinone) (L_LACD2), EC 1.1.2.3
   L-Lactate + Ubiquinone-8 → Pyruvate + Ubiquinol-8  (cytosol)
   Genes: WP_014807723.1

3. L-Lactate dehydrogenase (menaquinone) (L_LACD3), EC 1.1.2.3
   L-Lactate + Menaquinone 8 → Menaquinol 8 + Pyruvate  (cytosol)
   Genes: WP_014807723.1

4. NADPH Quinone Reductase (Menaquinone-8) (NADPHQR3)
   H+ + Menaquinone 8 + NADPH → Menaquinol 8 + NADP+  (cytosol)
   Genes: WP_014807326.1 and WP_014807495.1

5. Thioredoxin reductase (NADPH) (TRDR), EC 1.8.1.9
   H+ + NADPH + Oxidized thioredoxin → NADP+ + Reduced thioredoxin  (cytosol)
   Genes: WP_014806538.1 or WP_014807892.1

Genes: WP_014806702.1, WP_014807723.1, WP_014807326.1, WP_014807495.1, WP_014806538.1, WP_014807892.1